One subsystem of Gut microbiome atlas model msp_1728, a genome-scale metabolic model of unclassified Sutterellaceae (metagenomic species pangenome msp_1728): 12 reactions.
The model file names no subsystems; reactions are grouped by the subsystem or pathway that their identifiers have in BiGG, VMH, KEGG or MetaCyc, so a group may be only a fragment of its pathway.

- NADPH + NH3 + 2-Oxoglutarate + H+ → H2O + NADP + L-Glutamate in the cytosol. L-Glutamate:NADP+ oxidoreductase (deaminating) (EC 1.4.1.3, 1.4.1.4), no gene assigned.
- ATP + NH3 + L-Glutamate → ADP + Phosphate + L-Glutamine + H+ in the cytosol. L-Glutamate:ammonia ligase (ADP-forming) (EC 6.3.1.2), no gene assigned.
- NADPH + 2-Oxoglutarate + L-Glutamine + H+ → NADP + 2 L-Glutamate in the cytosol. L-Glutamate:NADP+ oxidoreductase (transaminating) (EC 1.4.1.13), no gene assigned.
- 2-Oxoglutarate + GABA ⇌ L-Glutamate + 4-Oxobutanoate in the cytosol. 4-Aminobutanoate:2-oxoglutarate aminotransferase (EC 2.6.1.19), no gene assigned.
- H2O + NADP + 4-Oxobutanoate → NADPH + Succinate + 2 H+ in the cytosol. Succinate-semialdehyde:NADP+ oxidoreductase (EC 1.2.1.16), no gene assigned.
- H2O + L-Glutamine → NH3 + L-Glutamate in the cytosol. L-Glutamine amidohydrolase (EC 3.5.1.2, 3.5.1.38, 6.3.5.5), no gene assigned.
- L-Glutamine + D-fructose-6-phosphate → L-Glutamate + D-Glucosamine phosphate in the cytosol. L-Glutamine:D-fructose-6-phosphate aminotransferase (hexose (EC 2.6.1.16), no gene assigned.
- H2O + L-Asparagine → NH3 + L-Aspartate in the cytosol. L-Asparagine amidohydrolase (EC 3.5.1.1, 3.5.1.38), no gene assigned.
- L-Aspartate → NH3 + Fumarate in the cytosol. L-Aspartate ammonia-lyase (EC 3.5.1.38, 4.3.1.1), no gene assigned.
- L-Aspartate ⇌ D-Aspartate in the cytosol. L-Aspartate racemase (EC 5.1.1.13), no gene assigned.
- ATP + L-Aspartate + Citrulline ⇌ PPi + AMP + L-Argininosuccinate in the cytosol. L-Citrulline:L-aspartate ligase (AMP-forming) (EC 6.3.4.5), no gene assigned.
- L-Argininosuccinate → L-Arginine + Fumarate in the cytosol. N-(L-Argininosuccinate) arginie-lyase (EC 4.3.2.1), no gene assigned.

Subsystem: Alanine, aspartate and glutamate metabolism